Alpha-ribazole biosynthesis in Micromonospora echinaurantiaca

Class: Nucleoside biosynthesis. Proteins placed by automatic annotation (unreviewed entries).

Sub-pathway: alpha-ribazole from 5,6-dimethylbenzimidazole
Step 1 of 2: nicotinate-nucleotide--dimethylbenzimidazole phosphoribosyltransferase (EC 2.4.2.21). Genes: cobT (GA0070609_0530, A0A1C5GYB8)
  5,6-dimethylbenzimidazole + nicotinate beta-D-ribonucleotide = alpha-ribazole 5'-phosphate + nicotinate + H(+) [RHEA:11196]
